Organism: Noviherbaspirillum denitrificans. Proteins placed by automatic annotation (unreviewed entries).

Sub-pathway: D-alanine from L-alanine
Step 1 of 1: alanine racemase (EC 5.1.1.1). Genes: AYR66_12975 (A0A254TCA6), AYR66_26575 (A0A254TS34)
  L-alanine = D-alanine [RHEA:20249]

Pathway: D-alanine biosynthesis (amino-acid biosynthesis) in Noviherbaspirillum denitrificans.
